# Chlorocyclohexane and chlorobenzene degradation - Amylibacter sp. IMCC11727
KEGG pathway amyl00361
Organism: Amylibacter sp. IMCC11727 (Prokaryotes > Bacteria > Alphaproteobacteria > Amylibacter)
The steps and any description are KEGG's general ones. This genome's genes are matched to them by orthology.
Only part of this genome's gene assignments is listed here.
Class: Metabolism > Xenobiotics biodegradation and metabolism

[Reactions]
* Chloroacetic acid => Glycolate. Chloroacetic acid + H2O <=> Glycolate + Hydrochloric acid (R05287, EC 3.8.1.2). Catalysed by 2-haloacid dehalogenase: QBD29_00730, QBD29_15825.
* 2,4-Dichlorophenoxyacetate => 2,4-Dichlorophenol. 2,4-Dichlorophenoxyacetate + 2-Oxoglutarate + Oxygen <=> 2,4-Dichlorophenol + Glyoxylate + Succinate + CO2 (R05419, EC 1.14.11.-). Catalysed by 2,4-dichlorophenoxyacetate dioxygenase: QBD29_11770.
* 4-Chlorophenoxyacetate => 4-Chlorophenol. 4-Chlorophenoxyacetate + 2-Oxoglutarate + Oxygen <=> 4-Chlorophenol + Glyoxylate + Succinate + CO2 (R05493, EC 1.14.11.-). Catalysed by 2,4-dichlorophenoxyacetate dioxygenase: QBD29_11770.
